Organism: Maribacter cobaltidurans B1, genome GCF_002269385.1 (Bacteroidota); 3 of 3 orthologous groups of one pathway present.

- ThrB, Homoserine kinase (COG0083; EC 2.7.1.39): CJ263_RS15190 (WP_094998066.1, 306 aa)
  L-homoserine + ATP = O-phospho-L-homoserine + ADP + H(+)
- SrkA, Homoserine kinase (COG2334; EC 2.7.1.39): CJ263_RS20575 (WP_229702373.1, 705 aa)
  L-homoserine + ATP = O-phospho-L-homoserine + ADP + H(+)
- ThrC, Threonine synthase (COG0498; EC 4.2.3.1): CJ263_RS02985 (WP_094995902.1, 353 aa), CJ263_RS15185 (WP_094998065.1, 431 aa)
  O-phospho-L-homoserine + H2O = L-threonine + phosphate

Pathway or system: Threonine biosynthesis.
